Malonyl-CoA biosynthesis in Cuscuta campestris

Class: Lipid metabolism. Proteins placed by automatic annotation (unreviewed entries).

Sub-pathway: malonyl-CoA from acetyl-CoA
Step 1 of 1: biotin carboxylase (EC 6.3.4.14). Genes: CCAM_LOCUS3765 (A0A484KG82), CCAM_LOCUS11345 (A0A484KZS7)
  N(6)-biotinyl-L-lysyl-[protein] + hydrogencarbonate + ATP = N(6)-carboxybiotinyl-L-lysyl-[protein] + ADP + phosphate + H(+) [RHEA:13501]
Step 1 of 1: biotin carboxylase (EC 6.3.4.14); acetyl-CoA carboxylase (EC 6.4.1.2). Genes: CCAM_LOCUS26865 (A0A484M959), CCAM_LOCUS28497 (A0A484MCX1)
  N(6)-biotinyl-L-lysyl-[protein] + hydrogencarbonate + ATP = N(6)-carboxybiotinyl-L-lysyl-[protein] + ADP + phosphate + H(+) [RHEA:13501]
  hydrogencarbonate + acetyl-CoA + ATP = malonyl-CoA + ADP + phosphate + H(+) [RHEA:11308]
Step 1 of 1: acetyl-CoA carboxytransferase (EC 2.1.3.15). Genes: CCAM_LOCUS21671 (A0A484LU26), accD (A0A7H0R1Q5)
  N(6)-carboxybiotinyl-L-lysyl-[protein] + acetyl-CoA = N(6)-biotinyl-L-lysyl-[protein] + malonyl-CoA [RHEA:54728]
